Organism: Sinanaerobacter chloroacetimidivorans. Proteins placed by automatic annotation (unreviewed entries).

Sub-pathway: AMP from ADP
Step 1 of 1: adenylate kinase (EC 2.7.4.3). Genes: adk (KCX82_05075, A0A8J8B056)
  AMP + ATP = 2 ADP [RHEA:12973]

Pathway: AMP biosynthesis via salvage pathway (purine metabolism) in Sinanaerobacter chloroacetimidivorans.
